Respiration in Halomonas campaniensis LS21
Subsystem of AGORA2 Halomonas campaniensis LS21, a genome-scale metabolic model of Halomonas campaniensis LS21, version 2.01. It holds 14 reactions and 15 genes.
Reactions are grouped by the subsystem they have in other AGORA2 strains.

- ADP [cytoplasm] + 4 proton [periplasm] + hydrogenphosphate [cytoplasm] => ATP [cytoplasm] + Water [cytoplasm] + 3 proton [cytoplasm]. ATP synthase (four protons for one ATP), periplasmatic, no gene assigned.
- 2 Ferrocytochrome C + 2 proton + 0.5 O2 => 2 Ferricytochrome c + Water in the cytoplasm. cytochrome-c oxidase (2 protons) (EC 1.9.3.1), encoded by FF32_RS14055 or FF32_RS12340 or FF32_RS02120 or FF32_RS12345 or FF32_RS14060 or FF32_RS02115 or FF32_RS02110 or FF32_RS02105 or FF32_RS12345 or FF32_RS14070.
- 2 Ferrocytochrome C [cytoplasm] + 6 proton [cytoplasm] + 0.5 O2 [cytoplasm] => 2 Ferricytochrome c [cytoplasm] + Water [cytoplasm] + 4 proton [periplasm]. cytochrome-c oxidase (H+/e- = 2), periplasmatic, no gene assigned.
- 2 proton [cytoplasm] + 0.5 O2 [cytoplasm] + Ubiquinol-8 [cytoplasm] => Water [cytoplasm] + 2 proton [periplasm] + Ubiquinone-8 [cytoplasm]. cytochrome oxidase bd (ubiquinol-8: 2 protons), periplasmatic, no gene assigned.
- Reduced ferredoxin + Nicotinamide adenine dinucleotide phosphate <=> Oxidized ferredoxin + proton + Nicotinamide adenine dinucleotide phosphate - reduced in the cytoplasm. ferredoxin oxidoreductase (EC 1.18.1.2), encoded by FF32_RS05230.
- Hydrogen [cytoplasm] + 2 proton [cytoplasm] + Ubiquinone-8 [cytoplasm] => 2 proton [periplasm] + Ubiquinol-8 [cytoplasm]. hydrogenase (ubiquinone-8: 2 protons), periplasmatic, no gene assigned.
- proton + Nicotinamide adenine dinucleotide - reduced + Ubiquinone-8 => Nicotinamide adenine dinucleotide + Ubiquinol-8 in the cytoplasm. NADH dehydrogenase (ubiquinone-8 ) (EC 1.6.5.3), encoded by FF32_RS11680.
- 2-Demethylmenaquinone 8 + proton + Nicotinamide adenine dinucleotide - reduced => 2-Demethylmenaquinol 8 + Nicotinamide adenine dinucleotide in the cytoplasm. NADH dehydrogenase (demethylmenaquinone-8 & 0 protons) (EC 1.6.5.3), encoded by FF32_RS11680.
- 2 proton [cytoplasm] + Nitrate [cytoplasm] + Ubiquinol-8 [cytoplasm] => Water [cytoplasm] + 2 proton [periplasm] + Nitrite [cytoplasm] + Ubiquinone-8 [cytoplasm]. Nitrate reductase (Ubiquinol-8), periplasmatic, no gene assigned.
- 5 proton + 3 Nicotinamide adenine dinucleotide - reduced + Nitrite => 2 Water + 3 Nicotinamide adenine dinucleotide + Ammonium in the cytoplasm. nitrite Reductase (NADH) (EC 1.7.1.15), encoded by FF32_RS10070 and (FF32_RS10060 or FF32_RS10065) and FF32_RS10055.
- 5 proton + 3 Nicotinamide adenine dinucleotide phosphate - reduced + Nitrite => 2 Water + 3 Nicotinamide adenine dinucleotide phosphate + Ammonium in the cytoplasm. Nitrite reductase (NADP) (EC 1.7.1.4), encoded by FF32_RS10060 or FF32_RS10065 or FF32_RS10055.
- 2 proton [cytoplasm] + Menaquinol 8 [cytoplasm] + 0.5 O2 [cytoplasm] => Water [cytoplasm] + 2 proton [periplasm] + Menaquinone 8 [cytoplasm]. cytochrome oxidase bd (menaquinol-8: 2 protons), periplasmatic, no gene assigned.
- proton + Menaquinone 8 + Nicotinamide adenine dinucleotide - reduced => Menaquinol 8 + Nicotinamide adenine dinucleotide in the cytoplasm. NADH dehydrogenase (menaquinone-8 & 0 protons) (EC 1.6.5.3), encoded by FF32_RS11680.
- 2 proton [cytoplasm] + Menaquinol 8 [cytoplasm] + Nitrate [cytoplasm] => Water [cytoplasm] + 2 proton [periplasm] + Menaquinone 8 [cytoplasm] + Nitrite [cytoplasm]. Nitrate reductase (Menaquinol-8), periplasmatic, no gene assigned.